1931275.8 (emmamglass/ProbioticsAndWomensHealth): Styrene degradation
Organism: Neisseria dumasiana
3 reactions and 5 genes.
The model file names no subsystems; reactions are grouped by the subsystem or pathway that their identifiers have in BiGG, VMH, KEGG or MetaCyc, so a group may be only a fragment of its pathway.
Gene identifiers with a prefix, such as lagg:B0E33_10030, appear to be sequence matches in KEGG and can belong to other species.

1. Acrylamidase (rxn38278_c), EC 3.5.1.4
   Acrylamide + H2O → Acrylate + NH3  (cytosol)
   Genes: lagg:B0E33_10030 or nci:NCTC10296_00205 or vei:Veis_0353

2. rxn03704 (rxn03704_c), EC 1.13.11.2
   3-Vinylcatechol + O2 → 2-Hydroxy-6-oxoocta-2,4,7-trienoate + H+  (cytosol)
   Genes: nzo:SAMEA4504057_0448

3. NIT2 (NITRILASE 2) (rxn31354_c), EC 3.5.5.1
   NH3 + PACT → Benzyl cyanide + 2 H2O + H+  (cytosol)
   Genes: dar:Daro_3329

Genes: lagg:B0E33_10030, nci:NCTC10296_00205, vei:Veis_0353, nzo:SAMEA4504057_0448, dar:Daro_3329